chorismate biosynthesis

Organism: Oryza sativa japonica Nipponbare
Source: RiceCyc 3.0 (computationally predicted pathway/genome database)

Identifier: ARO-PWY
Synonyms: aromatic amino acid biosynthesis; shikimate pathway
Pathway class: Other
Linked pathways: D-erythrose-4-phosphate -> pentose phosphate pathway (non-oxidative branch); chorismate -> phylloquinone biosynthesis -> tryptophan biosynthesis
Expected taxonomic range: Eukaryota; Bacteria; Archaea
Evidence: computational

Reaction steps:
1. phosphoenolpyruvate + D-erythrose-4-phosphate + H2O => 3-deoxy-D-arabino-heptulosonate-7-phosphate + phosphate (EC 2.5.1.54; DAHPSYN-RXN)
   enzyme: 3-deoxy-7-phosphoheptulonate synthase, encoded by LOC_Os10g41480.1 (LOC_OS10G41480.1), LOC_Os08g37790.1 (LOC_OS08G37790.1), LOC_Os07g42960.1 (LOC_OS07G42960.1), LOC_Os03g27230.1 (LOC_OS03G27230.1)
2. 3-deoxy-D-arabino-heptulosonate-7-phosphate => 3-dehydroquinate + phosphate (EC 4.2.3.4; 3-DEHYDROQUINATE-SYNTHASE-RXN)
   enzyme: 3-dehydroquinate synthase, encoded by LOC_Os09g36800.1 (LOC_OS09G36800.1)
3. 3-dehydroquinate => H2O + 3-dehydro-shikimate (EC 4.2.1.10; 3-DEHYDROQUINATE-DEHYDRATASE-RXN)
   enzyme: 3-dehydroquinate dehydratase, encoded by LOC_Os01g27750.1 (LOC_OS01G27750.1), LOC_Os12g34874.1 (LOC_OS12G34874.1)
4. 3-dehydro-shikimate + NAD(P)H + H+ => shikimate + NAD(P)+ (EC 1.1.1.282; RXN-7968)
   no enzyme is linked to this step in the database
5. NADPH + 3-dehydro-shikimate => NADP+ + shikimate (EC 1.1.1.25; SHIKIMATE-5-DEHYDROGENASE-RXN)
   enzyme: glutamyl-tRNA reductase, chloroplast precursor, putative, expressed, encoded by LOC_Os10g35840.1 (LOC_OS10G35840.1)
   enzyme: glutamyl-tRNA reductase, encoded by LOC_Os10g38930.1 (LOC_OS10G38930.1)
   enzyme: 3-dehydroquinate dehydratase, encoded by LOC_Os01g27750.1 (LOC_OS01G27750.1), LOC_Os12g34874.1 (LOC_OS12G34874.1)
   enzyme: ubiquitin-like 1-activating enzyme E1B, putative, expressed, encoded by LOC_Os07g39780.1 (LOC_OS07G39780.1)
   enzyme: phosphogluconate dehydrogenase (decarboxylating), encoded by LOC_Os02g35500.1 (LOC_OS02G35500.1)
   enzyme: dTDP-glucose 4,6-dehydratase, encoded by LOC_Os12g04260.1 (LOC_OS12G04260.1), LOC_Os11g04490.1 (LOC_OS11G04490.1)
   follows step 3
6. shikimate + ATP => shikimate-3-phosphate + ADP (EC 2.7.1.71; SHIKIMATE-KINASE-RXN)
   enzyme: oxidoreductase, encoded by LOC_Os07g22950.1 (LOC_OS07G22950.1)
   enzyme: lon protease homolog 2, mitochondrial precursor, putative, expressed, encoded by LOC_Os07g48960.1 (LOC_OS07G48960.1)
   enzyme: RGH1A, putative, expressed, encoded by LOC_Os06g06390.1 (LOC_OS06G06390.1)
   enzyme: disease resistance RPP13-like protein 3, putative, expressed, encoded by LOC_Os06g06860.1 (LOC_OS06G06860.1)
   enzyme: shikimate kinase, encoded by LOC_Os06g12150.1 (LOC_OS06G12150.1), LOC_Os04g54800.1 (LOC_OS04G54800.1), LOC_Os02g34950.1 (LOC_OS02G34950.1), LOC_Os10g42700.1 (LOC_OS10G42700.1), LOC_Os02g51410.1 (LOC_OS02G51410.1), LOC_Os05g07670.1 (LOC_OS05G07670.1), LOC_Os01g01302.1 (LOC_OS01G01302.1), LOC_Os04g04060.1 (LOC_OS04G04060.1), LOC_Os03g15420.1 (LOC_OS03G15420.1), LOC_Os02g46220.1 (LOC_OS02G46220.1), LOC_Os01g60780.1 (LOC_OS01G60780.1), LOC_Os01g07310.1 (LOC_OS01G07310.1)
   enzyme: thymidylate kinase, encoded by LOC_Os04g01530.1 (LOC_OS04G01530.1)
   enzyme: ATP-dependent protease La family protein, expressed, encoded by LOC_Os03g19350.1 (LOC_OS03G19350.1)
   enzyme: disease resistance protein RGA4, putative, encoded by LOC_Os01g58510.1 (LOC_OS01G58510.1)
   enzyme: NBS-LRR disease resistance protein, putative, expressed, encoded by LOC_Os11g15700.1 (LOC_OS11G15700.1)
   follows step 4
7. shikimate-3-phosphate + phosphoenolpyruvate => 5-enolpyruvyl-shikimate-3-phosphate + phosphate (EC 2.5.1.19; 2.5.1.19-RXN)
   enzyme: 3-phosphoshikimate 1-carboxyvinyltransferase, encoded by LOC_Os06g04280.1 (LOC_OS06G04280.1)
8. 5-enolpyruvyl-shikimate-3-phosphate => phosphate + chorismate (EC 4.2.3.5; CHORISMATE-SYNTHASE-RXN)
   enzyme: chorismate synthase, encoded by LOC_Os03g14990.1 (LOC_OS03G14990.1)
   enzyme: nodulin-like protein, putative, expressed, encoded by LOC_Os02g54110.1 (LOC_OS02G54110.1)

Genes (36): LOC_Os10g41480.1, LOC_Os08g37790.1, LOC_Os07g42960.1, LOC_Os03g27230.1, LOC_Os09g36800.1, LOC_Os01g27750.1, LOC_Os12g34874.1, LOC_Os10g35840.1, LOC_Os10g38930.1, LOC_Os07g39780.1, LOC_Os02g35500.1, LOC_Os12g04260.1, LOC_Os11g04490.1, LOC_Os07g22950.1, LOC_Os07g48960.1, LOC_Os06g06390.1, LOC_Os06g06860.1, LOC_Os06g12150.1, LOC_Os04g01530.1, LOC_Os04g54800.1, LOC_Os03g19350.1, LOC_Os01g58510.1, LOC_Os02g34950.1, LOC_Os10g42700.1, LOC_Os02g51410.1, LOC_Os05g07670.1, LOC_Os01g01302.1, LOC_Os04g04060.1, LOC_Os03g15420.1, LOC_Os02g46220.1, LOC_Os01g60780.1, LOC_Os01g07310.1, LOC_Os11g15700.1, LOC_Os06g04280.1, LOC_Os03g14990.1, LOC_Os02g54110.1
